DUMP biosynthesis in Oikopleura dioica

Class: Pyrimidine metabolism. Proteins placed by automatic annotation (unreviewed entries).

Sub-pathway: dUMP from dCTP (dUTP route)
Step 2 of 2: dUTP diphosphatase (EC 3.6.1.23). Genes: GSOID_T00008904001 (E4WVJ8)
  dUTP + H2O = dUMP + diphosphate + H(+) [RHEA:10248]
